Organism: Equus caballus

Receptors in cell-cell communication lists:
1. PLXDC1: listed by ConnectomeDB2025; inferred from the human pair; PMID 25535841
2. PLXDC2: listed by ConnectomeDB2025; inferred from the human pair; PMID 25535841
3. PNPLA2: listed by ConnectomeDB2025; inferred from the human pair; PMID 18191271

Ligand: SERPINF1